Organism: Amborella trichopoda
Source: MapMan bin assignment (PLAZA 5.0)

Subgroup 1 (4):
ATR0810G217, ATR0624G016, ATR0661G535, ATR0691G161

Subgroup 2 (2):
ATR0697G278, ATR0796G175

Subgroup 3 (1):
ATR0721G095

MapMan bin: Protein homeostasis > protein quality control > Hsp90 chaperone system
Identifier: 19.1.6
Parent bin: Protein homeostasis > protein quality control
Child terms with annotated genes: Protein homeostasis > protein quality control > Hsp90 chaperone system > chaperone (Hsp90) (4); Protein homeostasis > protein quality control > Hsp90 chaperone system > Hsp90-co-chaperone (P23) (2); Protein homeostasis > protein quality control > Hsp90 chaperone system > Hsp90-co-chaperone (SGT1) (1)
